Pathway: Base excision repair - Pseudomonas lurida
KEGG pathway pfx03410
Organism: Pseudomonas lurida (Prokaryotes > Bacteria > other Gammaproteobacteria > Pseudomonas)
Derived from the reference map by orthology, which does not show that the pathway is active here.
Class: Genetic Information Processing > Replication and repair

Genes
* A7318_05060: endonuclease III [K10773; EC 3.2.2.-, 4.2.99.18]
* A7318_06355: uracil-DNA glycosylase [K03648; EC 3.2.2.27]
* A7318_00910: A/G-specific adenine glycosylase [K03575; EC 3.2.2.31]
* A7318_24140: 3-methyladenine DNA glycosylase [K03652; EC 3.2.2.21]
* A7318_25665: DNA-formamidopyrimidine glycosylase [K10563; EC 3.2.2.23, 4.2.99.18]
* A7318_22825: 3-methyladenine DNA glycosylase 2 [K01247; EC 3.2.2.21]
* A7318_14725: 3-methyladenine DNA glycosylase [K01246; EC 3.2.2.20]
* A7318_27450: 3-methyladenine DNA glycosylase [K01246; EC 3.2.2.20]
* A7318_10090: mismatch-specific DNA-glycosylase [K03649; EC 3.2.2.28]
* A7318_11795: exodeoxyribonuclease III [K01142; EC 3.1.11.2]
* A7318_16470: exodeoxyribonuclease III [K01142; EC 3.1.11.2]
* A7318_26635: exodeoxyribonuclease III [K01142; EC 3.1.11.2]
* A7318_27785: DNA polymerase I [K02335; EC 2.7.7.7]
* A7318_22290: single-stranded-DNA-specific exonuclease RecJ [K07462; EC 3.1.-.-]
* A7318_19650: DNA ligase (NAD(+)) LigA [K01972; EC 6.5.1.2]
* A7318_25250: DNA ligase B [K01972; EC 6.5.1.2]
